Lipid metabolism > lipid degradation > fatty acid degradation > glyoxylate cycle
Allium sativum, MapMan bin assignment (PLAZA 5.0)

Identifier: 5.7.3.6
Parent bin: Lipid metabolism > lipid degradation > fatty acid degradation
Child terms with annotated genes: Lipid metabolism > lipid degradation > fatty acid degradation > glyoxylate cycle > citrate synthase (2); Lipid metabolism > lipid degradation > fatty acid degradation > glyoxylate cycle > aconitase (3); Lipid metabolism > lipid degradation > fatty acid degradation > glyoxylate cycle > isocitrate lyase (2); Lipid metabolism > lipid degradation > fatty acid degradation > glyoxylate cycle > malate synthase (1); Lipid metabolism > lipid degradation > fatty acid degradation > glyoxylate cycle > peroxisomal NAD-dependent malate dehydrogenase (2); Lipid metabolism > lipid degradation > fatty acid degradation > glyoxylate cycle > acetate-malate shunt (1)

Lipid metabolism > lipid degradation > fatty acid degradation > glyoxylate cycle > citrate synthase (2):
Asa1G03976, Asa8G02815

Lipid metabolism > lipid degradation > fatty acid degradation > glyoxylate cycle > aconitase (3):
Asa5G00749, Asa7G00770, Asa4G02402

Lipid metabolism > lipid degradation > fatty acid degradation > glyoxylate cycle > isocitrate lyase (2):
- Asa0G04483
- Asa2G05218

Lipid metabolism > lipid degradation > fatty acid degradation > glyoxylate cycle > malate synthase (1):
Asa8G04362

Lipid metabolism > lipid degradation > fatty acid degradation > glyoxylate cycle > peroxisomal NAD-dependent malate dehydrogenase (2):
Asa6G06740, Asa7G01894

Lipid metabolism > lipid degradation > fatty acid degradation > glyoxylate cycle > acetate-malate shunt (1):
Asa8G00786
